AGORA2 Lactobacillus parabrevis ATCC 53295, a genome-scale metabolic model of Lactobacillus parabrevis ATCC 53295: subsystems with one or two reactions
Reactions are grouped by the subsystem they have in other AGORA2 strains.

1. 4-oxalocrotonate tautomerase, EC 5.3.2.6
   2-Hydroxymuconate ⇌ 4-Oxalocrotonate  (cytoplasm)
   Genes: F810_RS0111920
2. 4-carboxymuconolactone decarboxylase, EC 4.1.1.44
   2-Carboxy-2,5-dihydro-5-oxofuran-2-acetate + proton → 5-Oxo-4,5-dihydrofuran-2-acetate + Carbon dioxide  (cytoplasm)
   Genes: F810_RS0106585 or F810_RS0106580
Subsystem: Benzoate degradation

1. Acetyl Coenzyme A C-Acetyltransferase, EC 2.3.1.9
   2 Acetyl-CoA ⇌ Acetoacetyl-CoA + Coenzyme A  (cytoplasm)
   Genes: F810_RS0103835 or F810_RS0103835
Subsystem: Tryptophan metabolism

1. Erythrose 4-phosphate dehydrogenase, EC 1.2.1.72
   D-Erythrose 4-phosphate + Water + Nicotinamide adenine dinucleotide ⇌ 4-Phospho-D-erythronate + 2 proton + Nicotinamide adenine dinucleotide - reduced  (cytoplasm)
   Genes: F810_RS0100465
2. Pyridoxine biosynthesis glutamine amidotransferase, EC 2.4.2.-
   Glyceraldehyde 3-phosphate + L-glutamine + D-ribulose 5-phosphate(2-) → L-glutamate + 3 Water + proton + hydrogenphosphate + Pyridoxal 5-phosphate  (cytoplasm)
Subsystem: Vitamin B6 metabolism

1. Ferrochelatase, Cytosol
   Fe2+ + Protoporphyrin → 2 proton + Protoheme  (cytoplasm)
   Genes: F810_RS0106565
Subsystem: Heme synthesis

1. glutamate racemase, EC 5.1.1.3
   D-Glutamate ⇌ L-glutamate  (cytoplasm)
2. Glutamine Synthetase, EC 6.3.1.2
   ATP + L-glutamate + Ammonium → ADP + L-glutamine + proton + hydrogenphosphate  (cytoplasm)
   Genes: F810_RS0109565 or F810_RS0109920
Subsystem: Glutamate metabolism

1. Glutamyl-tRNA synthetase, EC 6.1.1.17
   ATP + L-glutamate + tRNA (Glu) → AMP + L-Glutamyl-tRNA(Glu) + Diphosphate  (cytoplasm)
   Genes: F810_RS0111555
Subsystem: tRNA Charging

1. isochorismatase, EC 3.3.2.1
   Water + Isochorismate → 2,3-Dihydro-2,3-dihydroxybenzoate + Pyruvate  (cytoplasm)
   Genes: F810_RS0106365 or F810_RS0106130 or F810_RS0102480
Subsystem: Biosynthesis of siderophore group nonribosomal peptides

1. L-2-Amino-6-oxopimelate conversion to 2,3,4,5-Tetrahydrodipicolinate (spontaneous)
   L-2-Amino-6-oxopimelate → Water + proton + 2,3,4,5-Tetrahydrodipicolinate  (cytoplasm)
Subsystem: Lysine metabolism

1. Inorganic Diphosphatase, EC 3.6.1.1
   Water + Diphosphate → proton + 2 hydrogenphosphate  (cytoplasm)
   Genes: F810_RS0102535
Subsystem: Oxidative phosphorylation

1. Phosphate acetyltransferase, EC 2.3.1.8
   hydrogenphosphate + Propanoyl-CoA → Coenzyme A + Propanoyl phosphate  (cytoplasm)
   Genes: F810_RS0100540
2. Propionate kinase, EC 2.7.2.1
   ADP + Propanoyl phosphate ⇌ ATP + Propionate  (cytoplasm)
   Genes: F810_RS0107365 or F810_RS0100870
Subsystem: Propanoate metabolism

1. RE1944, EC 2.3.1.65
   ATP + Lipoate ⇌ lipoyl-AMP(1-) + Diphosphate  (cytoplasm)
   Genes: F810_RS0104920 or F810_RS0106465
Subsystem: Lipoate metabolism

1. shikimate dehydrogenase, EC 1.1.1.25
   3-Dehydroshikimate + proton + Nicotinamide adenine dinucleotide phosphate - reduced ⇌ Nicotinamide adenine dinucleotide phosphate + Shikimate  (cytoplasm)
   Genes: F810_RS0108485
Subsystem: Phenylalanine metabolism

1. sucrose hydrolyzing enzyme, EC 3.2.1.26
   Water + Sucrose → D-Fructose + D-glucose  (cytoplasm)
   Genes: F810_RS0109615
Subsystem: Plant polysaccharide degradation

1. hydrogen peroxide reductase (thioredoxin), EC 1.11.1.7
   Hydrogen peroxide + Reduced thioredoxin → 2 Water + Oxidized thioredoxin  (cytoplasm)
   Genes: F810_RS0106700 or F810_RS0103970 or F810_RS0101040
Subsystem: ROS detoxification

1. Peptide-methionine thioredoxin-disulfide S-oxidoreductase
   Water + Peptide-L-methionine + Oxidized thioredoxin ⇌ Peptide-L-methionine (R)-S-oxide + Reduced thioredoxin  (cytoplasm)
   Genes: F810_RS0102525
Subsystem: Others

1. Thioredoxin reductase (EC 1.8.1.9)
   proton + Nicotinamide adenine dinucleotide phosphate - reduced + Oxidized thioredoxin ⇌ Nicotinamide adenine dinucleotide phosphate + Reduced thioredoxin  (cytoplasm)
   Genes: F810_RS0108785 or F810_RS0100385
Subsystem: Sulfur metabolism

1. Tyrosine Transaminase, EC 2.6.1.1, 2.6.1.5, 2.6.1.57, 2.6.1.9
   2-Oxoglutarate + L-tyrosine ⇌ 3-(4-hydroxyphenyl)pyruvate + L-glutamate  (cytoplasm)
   Genes: F810_RS0105880
Subsystem: Tyrosine metabolism

1. ATP:(R)-Glycerate 3-Phosphotransferase Ec:2.7.1.31
   ATP + D-glycerate → 3-Phospho-D-glycerate + ADP + proton  (cytoplasm)
   Genes: F810_RS0112450
Subsystem: Unassigned